Tetrahydrofolate interconversion in Iodidimonas nitroreducens

Class: One-carbon metabolism. Proteins placed by automatic annotation (unreviewed entries).

Member: glycine hydroxymethyltransferase (EC 2.1.2.1); D-alanine 2-hydroxymethyltransferase (EC 2.1.2.7). Genes: glyA2 (JCM17846_32950, A0A5A7NB35)
  (6R)-5,10-methylene-5,6,7,8-tetrahydrofolate + glycine + H2O = (6S)-5,6,7,8-tetrahydrofolate + L-serine [RHEA:15481]
  (6R)-5,10-methylene-5,6,7,8-tetrahydrofolate + D-alanine + H2O = 2-methylserine + (6S)-5,6,7,8-tetrahydrofolate [RHEA:10064]
Member: methylenetetrahydrofolate reductase (NADH) (EC 1.5.1.54); methylenetetrahydrofolate reductase [NAD(P)H] (EC 1.5.1.20). Genes: JCM17846_02920 (A0A5A7N5C6)
  (6S)-5-methyl-5,6,7,8-tetrahydrofolate + NAD(+) = (6R)-5,10-methylene-5,6,7,8-tetrahydrofolate + NADH + H(+) [RHEA:19821]
Member: methylenetetrahydrofolate dehydrogenase (NADP(+)) (EC 1.5.1.5); methenyltetrahydrofolate cyclohydrolase (EC 3.5.4.9). Genes: folD (JCM17846_18020, A0A5A7N9K8)
  (6R)-5,10-methylene-5,6,7,8-tetrahydrofolate + NADP(+) = (6R)-5,10-methenyltetrahydrofolate + NADPH [RHEA:22812]
  (6R)-5,10-methenyltetrahydrofolate + H2O = (6R)-10-formyltetrahydrofolate + H(+) [RHEA:23700]
